One subsystem of EMBL GEMs Aerococcus urinaehominis CCUG42038B, a genome-scale metabolic model of Aerococcus urinaehominis CCUG42038B: 10 reactions and 5 genes.
The model file names no subsystems; reactions are grouped by the subsystem or pathway that their identifiers have in BiGG, VMH, KEGG or MetaCyc, so a group may be only a fragment of its pathway.

1. Calcium transport via ABC system, EC 3.6.3.8
   ATP [cytosol] + H2O [cytosol] + Calcium [extracellular space] → ADP [cytosol] + Calcium [cytosol] + H+ [cytosol] + Phosphate [cytosol]
   Genes: WP_067977439.1

2. Glycerol-3-phosphate dehydrogenase (ubiquinone-8)
   Glycerol 3-phosphate + Ubiquinone-8 → Dihydroxyacetone phosphate + Ubiquinol-8  (cytosol)
   Genes: WP_067977708.1

3. Glycerol-3-phosphate dehydrogenase (menaquinone-8)
   Glycerol 3-phosphate + Menaquinone 8 → Dihydroxyacetone phosphate + Menaquinol 8  (cytosol)
   Genes: WP_067977708.1

4. NADPH Quinone Reductase (Ubiquinone-8)
   H+ + NADPH + Ubiquinone-8 → NADP+ + Ubiquinol-8  (cytosol)
   Genes: WP_067978494.1

5. QRr
   H+ + NADPH + Ubiquinone → NADP+ + Ubiquinol  (cytosol)
   Genes: WP_067978494.1

6. Thioredoxin reductase (NADPH), EC 1.8.1.9
   H+ + NADPH + Oxidized thioredoxin → NADP+ + Reduced thioredoxin  (cytosol)
   Genes: WP_067980044.1 or WP_074572599.1

7. Dimethyl sulfoxide reductase (Demethylmenaquinol 8)
   2-Demethylmenaquinol 8 [cytosol] + Dimethyl sulfoxide [extracellular space] → 2-Demethylmenaquinone 8 [cytosol] + Dimethyl sulfide [extracellular space] + H2O [extracellular space]

8. Glycerol-3-phosphate dehydrogenase (demethylmenaquinone-8), EC 1.1.99.5
   2-Demethylmenaquinone 8 + Glycerol 3-phosphate → 2-Demethylmenaquinol 8 + Dihydroxyacetone phosphate  (cytosol)
   Genes: WP_067977708.1

9. Tetrathionate Dehydrogenase Demethylmenaquinol 8 periplasm
   2-Demethylmenaquinol 8 [cytosol] + Tetrathionate [periplasm] → 2-Demethylmenaquinone 8 [cytosol] + 2 H+ [periplasm] + 2 Thiosulfate [periplasm]

10. Thiosulfate Dehydrogenase ubiquinone 8  periplasm
   Ubiquinol-8 [cytosol] + 2 H+ [periplasm] + Thiosulfate [periplasm] → 2 H+ [cytosol] + Ubiquinone-8 [cytosol] + Hydrogen sulfide [periplasm] + Sulfite [periplasm]

Subsystem: Oxidative Phosphorylation